Glutathione metabolism - Methanolobus sediminis
KEGG pathway mseb00480
Organism: Methanolobus sediminis (Prokaryotes > Archaea > Methanobacteriota > Methanolobus)
Genes are placed on KEGG's reference pathway by orthology. The organism may not use every step.
Class: Metabolism > Metabolism of other amino acids

[Reactions]
  5-Oxoproline => L-Glutamate. ATP + 5-Oxoproline + 2 H2O <=> ADP + Orthophosphate + L-Glutamate (R00251, EC 3.5.2.9). Catalysed by 5-oxoprolinase (ATP-hydrolysing): RE474_06080.
  NADPH + Glutathione disulfide => NADP+ + Glutathione. 2 Glutathione + NADP+ <=> Glutathione disulfide + NADPH + H+ (R00115, EC 1.8.1.7). Catalysed by glutathione reductase (NADPH): RE474_06420.
  Cys-Gly => Glycine + L-Cysteine. Cys-Gly + H2O <=> L-Cysteine + Glycine (R00899, EC 3.4.11.2, 3.4.13.-). Catalysed by aminopeptidase N: RE474_11860; dipeptidase D: RE474_00915.
  R-S-Cysteinylglycine => S-Substituted L-cysteine + Glycine. R-S-Cysteinylglycine + H2O <=> S-Substituted L-cysteine + Glycine (R04951, EC 3.4.11.2, 3.4.13.-). Catalysed by aminopeptidase N: RE474_11860; dipeptidase D: RE474_00915.
  NADP+ => NADPH. Isocitrate + NADP+ <=> 2-Oxoglutarate + CO2 + NADPH + H+ (R00267, EC 1.1.1.42). Catalysed by isocitrate dehydrogenase: RE474_03210.
  L-Ornithine => Putrescine. L-Ornithine <=> Putrescine + CO2 (R00670, EC 4.1.1.17). Catalysed by ornithine decarboxylase: RE474_13640.

[Other genes on the map]
  [EC:3.4.13.-]
